Organism: Beggiatoa alba B18LD. Proteins placed by automatic annotation (unreviewed entries).

Other members. Genes: BegalDRAFT_1383 (I3CF84)

Pathway: nitrate reduction (assimilation) (nitrogen metabolism) in Beggiatoa alba B18LD.
